Glycolate biosynthesis in Neisseria animaloris

Class: Organic acid metabolism. Proteins placed by automatic annotation (unreviewed entries).

Sub-pathway: glycolate from 2-phosphoglycolate
Step 1 of 1: phosphoglycolate phosphatase (EC 3.1.3.18). Genes: gph_1 (NCTC12227_00488, A0A1X3CMP5)
  2-phosphoglycolate + H2O = glycolate + phosphate [RHEA:14369]
